Central Metabolism in Paenibacillus pasadenensis DSM 19293
Subsystem of EMBL GEMs Paenibacillus pasadenensis DSM 19293, a genome-scale metabolic model of Paenibacillus pasadenensis DSM 19293. It holds 5 reactions and 8 genes.
The model file names no subsystems; reactions are grouped by the subsystem or pathway that their identifiers have in BiGG, VMH, KEGG or MetaCyc, so a group may be only a fragment of its pathway.

1. Gamma-hydroxybutyrate dehydrogenase (NADPH) (GHBDHy), EC 1.1.1.-, 1.1.1.
   H+ + NADPH + Succinic semialdehyde ⇌ Gamma-hydroxybutyrate + NADP+  (cytosol)
   Genes: WP_028599958.1

2. Isobutyryl-CoA mutase (IBTMr), EC 5.4.99.13
   Butanoyl-CoA ⇌ Isobutyryl-CoA  (cytosol)

3. Inositol 2-dehydrogenase (INS2D), EC 1.1.1.18
   Myo-Inositol + NAD+ → H+ + NADH + 2-Inosose  (cytosol)
   Genes: WP_028597585.1 or WP_028597609.1 or WP_028597896.1 or WP_084137404.1

4. 3-oxoacid CoA-transferase (Succinyl-CoA: acetoacetate) (OCOAT1), EC 2.8.3.5
   Acetoacetate + Succinyl-CoA → Acetoacetyl-CoA + Succinate  (cytosol)
   Genes: WP_028600699.1 and WP_028600700.1

5. Pyruvate,phosphate dikinase. (PPDK), EC 2.7.9.1
   ATP + Phosphate + Pyruvate → AMP + H+ + Phosphoenolpyruvate + Diphosphate  (cytosol)
   Genes: WP_052333146.1